tRNA processing

Organism: Mus musculus
Source: Reactome R-MMU-72306; GO: tRNA processing (GO:0008033)

Inferred computationally, by protein orthology, from the curated human pathway; names of forms and residue numbers follow that pathway's proteins.

Part of: Metabolism of RNA
Contains the pathways:
- tRNA modification in the mitochondrion
- tRNA modification in the nucleus and cytosol

Evidence (PubMed): 24315934, 24917879, 21910628, 26016801, 24490730, 24898039, 20810645, 7759547

Members (sub-pathways included) (2): Qng1, Yrdc